One subsystem of EMBL GEMs Chryseobacterium chaponense DSM 23145, a genome-scale metabolic model of Chryseobacterium chaponense DSM 23145: 7 reactions and 8 genes.
The model file names no subsystems; reactions are grouped by the subsystem or pathway that their identifiers have in BiGG, VMH, KEGG or MetaCyc, so a group may be only a fragment of its pathway.

1. Isocitrate lyase, EC 4.1.3.1
   Isocitrate => Glyoxylate + Succinate  (cytosol)
   Genes: WP_076387733.1

2. Malate synthase, EC 2.3.3.9
   Acetyl-CoA + Glyoxylate + H2O => Coenzyme A + H+ + L-Malate  (cytosol)
   Genes: WP_076387731.1

3. Malic enzyme (NADP), EC 1.1.1.40
   L-Malate + Nicotinamide adenine dinucleotide phosphate => CO2 + Nicotinamide adenine dinucleotide phosphate - reduced + Pyruvate  (cytosol)
   Genes: WP_076384218.1

4. Inorganic diphosphatase, EC 3.6.1.1
   H2O + Diphosphate => H+ + 2 Phosphate  (cytosol)
   Genes: WP_076386797.1 or WP_076387841.1 or WP_076388605.1

5. Inorganic triphosphatase, EC 3.6.1.25
   H2O + Inorganic triphosphate => H+ + Phosphate + Diphosphate  (cytosol)
   Genes: WP_076386797.1 or WP_076388605.1

6. Phosphoenolpyruvate carboxylase, EC 4.1.1.31
   CO2 + H2O + Phosphoenolpyruvate => H+ + Oxaloacetate + Phosphate  (cytosol)
   Genes: WP_076386913.1

7. Phosphoenolpyruvate carboxykinase, EC 4.1.1.49
   ATP + Oxaloacetate => ADP + CO2 + Phosphoenolpyruvate  (cytosol)
   Genes: WP_076387285.1

Subsystem: Anaplerotic Reactions